Organism: Chitinophaga ginsengisoli. Proteins placed by automatic annotation (unreviewed entries).

Sub-pathway: CoA from (R)-pantothenate
Step 1 of 5: pantothenate kinase (EC 2.7.1.33). Genes: coaA (CLV42_105154, A0A2P8GA06)
  (R)-pantothenate + ATP = (R)-4'-phosphopantothenate + ADP + H(+) [RHEA:16373]
Step 3 of 5: phosphopantothenoylcysteine decarboxylase (EC 4.1.1.36); phosphopantothenate--cysteine ligase (CTP) (EC 6.3.2.5). Genes: coaBC (CLV42_103112, A0A2P8GGR2)
  N-[(R)-4-phosphopantothenoyl]-L-cysteine + H(+) = (R)-4'-phosphopantetheine + CO2 [RHEA:16793]
  (R)-4'-phosphopantothenate + L-cysteine + CTP = N-[(R)-4-phosphopantothenoyl]-L-cysteine + CMP + diphosphate + H(+) [RHEA:19397]
Step 4 of 5: pantetheine-phosphate adenylyltransferase (EC 2.7.7.3). Genes: coaD (CLV42_104435, A0A2P8GDT7)
  (R)-4'-phosphopantetheine + ATP + H(+) = 3'-dephospho-CoA + diphosphate [RHEA:19801]
Step 5 of 5: dephospho-CoA kinase (EC 2.7.1.24). Genes: coaE (CLV42_104415, A0A2P8GDR8)
  3'-dephospho-CoA + ATP = ADP + CoA + H(+) [RHEA:18245]

Pathway: coenzyme A biosynthesis (cofactor biosynthesis) in Chitinophaga ginsengisoli.
